Organism: Gracilariopsis chorda. Proteins placed by automatic annotation (unreviewed entries).

Sub-pathway: isopentenyl diphosphate from 1-deoxy-D-xylulose 5-phosphate
Step 1 of 6: 1-deoxy-D-xylulose-5-phosphate reductoisomerase (EC 1.1.1.267). Genes: BWQ96_05012 (A0A2V3ISZ7)
  2-C-methyl-D-erythritol 4-phosphate + NADP(+) = 1-deoxy-D-xylulose 5-phosphate + NADPH + H(+) [RHEA:13717]
Step 4 of 6: 2-C-methyl-D-erythritol 2,4-cyclodiphosphate synthase (EC 4.6.1.12). Genes: BWQ96_02473 (A0A2V3J068)
  4-CDP-2-C-methyl-D-erythritol 2-phosphate = 2-C-methyl-D-erythritol 2,4-cyclic diphosphate + CMP [RHEA:23864]

Not placed at a step:
Other members. Genes: BWQ96_03524 (A0A2V3IX23)

Pathway: isopentenyl diphosphate biosynthesis via DXP pathway (isoprenoid biosynthesis) in Gracilariopsis chorda.
